Organism: Rattus norvegicus (translated from human by orthology)

Regulation collected from pathway and interaction resources:
Myc (Myc proto-oncogene protein) activates [this gene product] [SPIKE; PMID 17093053]
Binding partners, no direction known: A6HQ47 [HINT, HPRD, SPIKE; PMID 34671025, 34887565, 35271311, 36271492, 15226435, 9254723, 17145710]; A6IA93 [HINT, HPRD, Lit-BM-17; PMID 15226435, 34887565, 35271311, 19214185, 26496610]; A6J8M5 [HINT, HPRD, Lit-BM-17; PMID 15226435, 34671025, 34887565, 35271311, 36271492]; Nfkbib [CancerCellMap, HINT, HPRD, NetPath, SPIKE; PMID 14743216, 33961781, 17145710]; Polr1c [BioGRID, HINT, HPRD, IntAct, Lit-BM-17, SPIKE; PMID 9254723, 15226435, 17353931, 33961781, 35271311]; Polr2e [HINT, IntAct, SPIKE; PMID 17353931, 33961781, 35271311, 17145710]

Target: Polr1e
Identifier: A0A9K3Y7A9